A KEGG organism pathway
Organism: Bacillus aerophilus (Prokaryotes > Bacteria > Bacilli > Bacillus)
The steps and any description are KEGG's general ones. This genome's genes are matched to them by orthology.

Reactions:
* L-Aspartate => 4-Phospho-L-aspartate. ATP + L-Aspartate <=> ADP + 4-Phospho-L-aspartate (R00480, EC 2.7.2.4). Catalysed by aspartate kinase: BAE_01010, BAE_09710, BAE_15800.
* Sulfate => Adenylyl sulfate. ATP + Sulfate <=> Diphosphate + Adenylyl sulfate (R00529, EC 2.7.7.4). Catalysed by sulfate adenylyltransferase: sat (BAE_15185).
* Pyruvate + L-Aspartate 4-semialdehyde => (2S,4S)-4-Hydroxy-2,3,4,5-tetrahydrodipicolinate. L-Aspartate 4-semialdehyde + Pyruvate <=> (2S,4S)-4-Hydroxy-2,3,4,5-tetrahydrodipicolinate + H2O (R10147, EC 4.3.3.7). Catalysed by 4-hydroxy-tetrahydrodipicolinate synthase: dapA (BAE_03465), BAE_15805.
* (2S,4S)-4-Hydroxy-2,3,4,5-tetrahydrodipicolinate => 2,3,4,5-Tetrahydrodipicolinate. 2,3,4,5-Tetrahydrodipicolinate + NAD+ + H2O <=> (2S,4S)-4-Hydroxy-2,3,4,5-tetrahydrodipicolinate + NADH + H+ (R04198, EC 1.17.1.8). Catalysed by 4-hydroxy-tetrahydrodipicolinate reductase: BAE_17800.
* (2S,4S)-4-Hydroxy-2,3,4,5-tetrahydrodipicolinate => 2,3,4,5-Tetrahydrodipicolinate. 2,3,4,5-Tetrahydrodipicolinate + NADP+ + H2O <=> (2S,4S)-4-Hydroxy-2,3,4,5-tetrahydrodipicolinate + NADPH + H+ (R04199, EC 1.17.1.8). Catalysed by 4-hydroxy-tetrahydrodipicolinate reductase: BAE_17800.

Other genes on the map:
* asd (BAE_15795): aspartate-semialdehyde dehydrogenase [K00133; EC 1.2.1.11]

Name of this pathway: Monobactam biosynthesis - Bacillus aerophilus
KEGG pathway baer00261
Class: Metabolism > Biosynthesis of other secondary metabolites

Monobactams are beta-lactam antibiotics containing a monocyclic beta-lactam nucleus, which is structurally different from penicillin and cephalosporin core structures with another fused ring. This diagram shows biosynthesis of nocardicin A, a naturally occurring monobactam, via the pentapeptide formed by condensation of L-4-hydroxyphenylglycine (L-pHPG), L-arginine and L-serine. Other naturally occurring monobactams are also shown but the biosynthetic pathway is not yet fully characterized. Sulfazecin and other 3-aminomonobactamic acid derivatives are derived from serine or threonine, and tabtoxinine-beta-lactam is a phytotoxin. Aztreonam, a synthetic monobactam originally isolated as SQ 26,180 from Chromobacterium violaceum, is the first clinically used monobactam.
